A KEGG organism pathway
Organism: Halogeometricum borinquense (Prokaryotes > Archaea > Methanobacteriota > Halogeometricum)
Genes are placed on KEGG's reference pathway by orthology. The organism may not use every step.

Reactions
  L-Aspartate => 4-Phospho-L-aspartate. ATP + L-Aspartate <=> ADP + 4-Phospho-L-aspartate (R00480, EC 2.7.2.4). Catalysed by aspartate kinase: Hbor_02150.
  Pyruvate + L-Aspartate 4-semialdehyde => (2S,4S)-4-Hydroxy-2,3,4,5-tetrahydrodipicolinate. L-Aspartate 4-semialdehyde + Pyruvate <=> (2S,4S)-4-Hydroxy-2,3,4,5-tetrahydrodipicolinate + H2O (R10147, EC 4.3.3.7). Catalysed by 4-hydroxy-tetrahydrodipicolinate synthase: Hbor_04930, Hbor_22900.
  (2S,4S)-4-Hydroxy-2,3,4,5-tetrahydrodipicolinate => 2,3,4,5-Tetrahydrodipicolinate. 2,3,4,5-Tetrahydrodipicolinate + NAD+ + H2O <=> (2S,4S)-4-Hydroxy-2,3,4,5-tetrahydrodipicolinate + NADH + H+ (R04198, EC 1.17.1.8). Catalysed by 4-hydroxy-tetrahydrodipicolinate reductase: Hbor_22890.
  (2S,4S)-4-Hydroxy-2,3,4,5-tetrahydrodipicolinate => 2,3,4,5-Tetrahydrodipicolinate. 2,3,4,5-Tetrahydrodipicolinate + NADP+ + H2O <=> (2S,4S)-4-Hydroxy-2,3,4,5-tetrahydrodipicolinate + NADPH + H+ (R04199, EC 1.17.1.8). Catalysed by 4-hydroxy-tetrahydrodipicolinate reductase: Hbor_22890.

Other genes on the map
  Hbor_11210: aspartate semialdehyde dehydrogenase [K00133; EC 1.2.1.11]

The pathway described above: Monobactam biosynthesis - Halogeometricum borinquense
KEGG pathway hbo00261
Class: Metabolism > Biosynthesis of other secondary metabolites
